One subsystem of Gut microbiome atlas model msp_1041, a genome-scale metabolic model of unclassified Blautia (metagenomic species pangenome msp_1041): 6 reactions.
The model file names no subsystems; reactions are grouped by the subsystem or pathway that their identifiers have in BiGG, VMH, KEGG or MetaCyc, so a group may be only a fragment of its pathway.

1. acetaldehyde:NAD+ oxidoreductase (CoA-acetylating), EC 1.2.1.10
   NAD + CoA + Acetaldehyde -> NADH + Acetyl-CoA + H+  (cytosol)

2. L-Phenylalanine:2-oxoglutarate aminotransferase, EC 2.6.1.1, 2.6.1.1, 2.6.1.9, 2.6.1.5, 2.6.1.57, 2.6.1.58, 2.6.1.9
   2-Oxoglutarate + L-Phenylalanine <-> L-Glutamate + Phenylpyruvate  (cytosol)

3. L-Phenylalanine carboxy-lyase, EC 4.1.1.28, 4.1.1.53
   L-Phenylalanine + H+ -> CO2 + Phenethylamine  (cytosol)

4. S-Adenosyl-L-methionine:caffeoyl-CoA 3-O-methyltransferase, EC 2.1.1.104
   S-Adenosyl-L-methionine + Caffeoyl-CoA -> S-Adenosyl-homocysteine + H+ + Feruloyl-CoA  (cytosol)

5. Phenylpropanoate:NAD+ delta2-oxidoreductase, EC 1.3.1.31
   NADH + H+ + (E)-Cinnamate -> NAD + Phenylpropanoate  (cytosol)

6. Phenylglyoxylate:NAD+ oxidoreductase, EC 1.2.1.58
   NAD + CoA + Benzoylformate -> NADH + CO2 + Benzoyl-CoA  (cytosol)

Subsystem: Phenylalanine metabolism